Phosphatidylglycerol biosynthesis in Leucopsar rothschildi

Class: Phospholipid metabolism. Proteins placed by automatic annotation (unreviewed entries).

Sub-pathway: phosphatidylglycerol from CDP-diacylglycerol
Step 1 of 2: CDP-diacylglycerol--glycerol-3-phosphate 1-phosphatidyltransferase (EC 2.7.8.5). Genes: Pgs1 (LEUROT_R04232, A0A7K8DRY4)
  a CDP-1,2-diacyl-sn-glycerol + sn-glycerol 3-phosphate = a 1,2-diacyl-sn-glycero-3-phospho-(1'-sn-glycero-3'-phosphate) + CMP + H(+) [RHEA:12593]
